Isoleucine biosynthesis from threonine

Organism: Trifolium pratense
Source: Plant Reactome R-TPR-1119460; GO: L-isoleucine biosynthetic process (GO:1901705)

Inferred computationally, by protein orthology, from the curated rice pathway; names of forms and residue numbers follow that pathway's proteins.

Parent pathway: Amino acid biosynthesis

Steps in order:

Step 1. threonine ammonia-lyase
L-Thr -> 2OBUTA + NH3
Compartment: cytosol
Catalysed by: Homologues of cysteine synthase (LOC_OS03G50510.1), threonine deaminase activity (EC 4.3.1.19)
Where:
  L-Thr = L-threonine zwitterion
  2OBUTA = 2-oxobutanoate
  Homologues of cysteine synthase (LOC_OS03G50510.1) = any of Tp57577_TGAC_v2_gene21546, Tp57577_TGAC_v2_gene30344
Leads to: step 2

Step 2. acetolactate synthase
2OBUTA + PYR -> 2-aceto-2-hydroxy-butyrate + CO2
Compartment: cytosol
Catalysed by: acetolactate synthase, acetolactate synthase activity (EC 2.2.1.6)
Where:
  PYR = pyruvate
  2-aceto-2-hydroxy-butyrate = (S)-2-acetyl-2-hydroxybutanoic acid
  acetolactate synthase = any of LOC123917809, Homologues of Indole-3-pyruvic acid decarboxylase (LOC_OS07G49250.1), LOC123924591, Homologues of tartronate-semialdehyde synthase
  Homologues of Indole-3-pyruvic acid decarboxylase (LOC_OS07G49250.1) = any of Tp57577_TGAC_v2_gene34798, Tp57577_TGAC_v2_gene29445, LOC123910579, Tp57577_TGAC_v2_gene14293, Tp57577_TGAC_v2_gene35442, LOC123889109
  Homologues of tartronate-semialdehyde synthase = any of Tp57577_TGAC_v2_gene34798, Tp57577_TGAC_v2_gene29445, LOC123910579, Tp57577_TGAC_v2_gene14293, Tp57577_TGAC_v2_gene35442, LOC123889109
Leads to: step 3

Step 3. ketol-acid reductoisomerase
2-aceto-2-hydroxy-butyrate + NADPH + H+ -> 2,3-dihydroxy-3-methylvalerate + NADP+
Compartment: cytosol
Catalysed by: Homologues of ketol-acid reductoisomerase (LOC_OS05G49800.1), ketol-acid reductoisomerase activity (EC 1.1.1.86)
Where:
  2,3-dihydroxy-3-methylvalerate = (2R,3R)-2,3-dihydroxy-3-methylpentanoic acid
  Homologues of ketol-acid reductoisomerase (LOC_OS05G49800.1) = any of Tp57577_TGAC_v2_gene11574, Tp57577_TGAC_v2_gene14245
Leads to: step 4

Step 4. dihydroxy-acid dehydratase
2,3-dihydroxy-3-methylvalerate -> 2-keto-3-methyl-valerate + H2O
Compartment: cytosol
Catalysed by: Homologues of dihydroxy-acid dehydratase (LOC_OS08G44530.1), dihydroxy-acid dehydratase activity (EC 4.2.1.9)
Where:
  2-keto-3-methyl-valerate = (S)-3-methyl-2-oxovaleric acid
  Homologues of dihydroxy-acid dehydratase (LOC_OS08G44530.1) = any of Tp57577_TGAC_v2_gene30672, Tp57577_TGAC_v2_gene16630
Leads to: step 5

Step 5. branched-chain amino acid aminotransferase
2-keto-3-methyl-valerate + L-Glu -> L-Ile + 2OG
Compartment: cytosol
Catalysed by: branched-chain-amino-acid transaminase, branched-chain-amino-acid:2-oxoglutarate transaminase activity (EC 2.6.1.42)
Where:
  L-Glu = L-glutamate(1-)
  L-Ile = L-isoleucine zwitterion
  2OG = 2-oxoglutarate(2-)
  branched-chain-amino-acid transaminase = any of Tp57577_TGAC_v2_gene27860, Tp57577_TGAC_v2_gene3085

Participating genes (16): LOC123889109, LOC123910579, LOC123917809, LOC123924591, Tp57577_TGAC_v2_gene11574, Tp57577_TGAC_v2_gene14245, Tp57577_TGAC_v2_gene14293, Tp57577_TGAC_v2_gene16630, Tp57577_TGAC_v2_gene21546, Tp57577_TGAC_v2_gene27860, Tp57577_TGAC_v2_gene29445, Tp57577_TGAC_v2_gene30344, Tp57577_TGAC_v2_gene30672, Tp57577_TGAC_v2_gene3085, Tp57577_TGAC_v2_gene34798, Tp57577_TGAC_v2_gene35442